Peptidoglycan biosynthesis in Kosmotoga olearia TBF 19.5.1

Class: Cell wall biogenesis. Proteins placed by automatic annotation (unreviewed entries).

Member: D-alanine--D-alanine ligase (EC 6.3.2.4). Genes: ddl (Kole_1656, C5CFD6)
  2 D-alanine + ATP = D-alanyl-D-alanine + ADP + phosphate + H(+) [RHEA:11224]
Member: UDP-N-acetylmuramate dehydrogenase (EC 1.3.1.98). Genes: murB (Kole_0261, C5CD42)
  UDP-N-acetyl-alpha-D-muramate + NADP(+) = UDP-N-acetyl-3-O-(1-carboxyvinyl)-alpha-D-glucosamine + NADPH + H(+) [RHEA:12248]
Member: glutamate racemase (EC 5.1.1.3). Genes: murI (Kole_2025, C5CHM7)
  L-glutamate = D-glutamate [RHEA:12813]
Member: UDP-N-acetylmuramoyl-L-alanine--D-glutamate ligase (EC 6.3.2.9). Genes: murD (Kole_1380, C5CDR1)
  UDP-N-acetyl-alpha-D-muramoyl-L-alanine + D-glutamate + ATP = UDP-N-acetyl-alpha-D-muramoyl-L-alanyl-D-glutamate + ADP + phosphate + H(+) [RHEA:16429]
Member: UDP-N-acetylmuramate--L-alanine ligase (EC 6.3.2.8). Genes: murC (Kole_1377, C5CDQ8)
  UDP-N-acetyl-alpha-D-muramate + L-alanine + ATP = UDP-N-acetyl-alpha-D-muramoyl-L-alanine + ADP + phosphate + H(+) [RHEA:23372]
Member: UDP-N-acetylmuramoyl-tripeptide--D-alanyl-D-alanine ligase (EC 6.3.2.10). Genes: Kole_1382 (C5CDR3), murF (Kole_0512, C5CEI8)
  D-alanyl-D-alanine + UDP-N-acetyl-alpha-D-muramoyl-L-alanyl-gamma-D-glutamyl-meso-2,6-diaminopimelate + ATP = UDP-N-acetyl-alpha-D-muramoyl-L-alanyl-gamma-D-glutamyl-meso-2,6-diaminopimeloyl-D-alanyl-D-alanine + ADP + phosphate + H(+) [RHEA:28374]
Member: undecaprenyldiphospho-muramoylpentapeptide beta-N-acetylglucosaminyltransferase (EC 2.4.1.227). Genes: murG (Kole_1378, C5CDQ9)
  di-trans,octa-cis-undecaprenyl diphospho-N-acetyl-alpha-D-muramoyl-L-alanyl-D-glutamyl-meso-2,6-diaminopimeloyl-D-alanyl-D-alanine + UDP-N-acetyl-alpha-D-glucosamine = di-trans,octa-cis-undecaprenyl diphospho-[N-acetyl-alpha-D-glucosaminyl-(1->4)]-N-acetyl-alpha-D-muramoyl-L-alanyl-D-glutamyl-meso-2,6-diaminopimeloyl-D-alanyl-D-alanine + UDP + H(+) [RHEA:31227]
Other members. Genes: murE (Kole_1383, C5CDR4), murE (Kole_0511, C5CEI7), murJ (Kole_2011, C5CH86)
